Protein biosynthesis > ribosome biogenesis > rRNA biosynthesis > post-transcriptional rRNA modification > pseudouridylation > H/ACA small nucleolar ribonucleoprotein (snoRNP) rRNA pseudouridylation complex > core component Gar1
Actinidia chinensis, MapMan bin assignment (PLAZA 5.0)

Identifier: 17.1.1.2.2.1.2
Parent bin: Protein biosynthesis > ribosome biogenesis > rRNA biosynthesis > post-transcriptional rRNA modification > pseudouridylation > H/ACA small nucleolar ribonucleoprotein (snoRNP) rRNA pseudouridylation complex

Genes assigned to this bin (2):
- Actinidia22083
- Actinidia30553
